Fe-Mo cofactor biosynthesis in Amedibacillus dolichus

Class: Cofactor biosynthesis. Proteins placed by automatic annotation (unreviewed entries).

Other members. Genes: DWZ83_11000 (A0A415NT10)
